Arginine biosynthesis - Bradyrhizobium diazoefficiens USDA 110
KEGG pathway bja00220
Organism: Bradyrhizobium diazoefficiens USDA 110 (Prokaryotes > Bacteria > Alphaproteobacteria > Bradyrhizobium)
Projected from a reference pathway through KEGG orthologs, so not all of it need apply to this organism.
Class: Metabolism > Amino acid metabolism

## Ornithine biosynthesis, glutamate => ornithine (module M00028, complete in this genome)
1. L-Glutamate => N-Acetyl-L-glutamate. Acetyl-CoA + L-Glutamate <=> CoA + N-Acetyl-L-glutamate (R00259, EC 2.3.1.1). Catalysed by glutamate N-acetyltransferase / amino-acid N-acetyltransferase: argJ (blr0206).
2. N-Acetyl-L-glutamate => N-Acetyl-L-glutamate 5-phosphate. ATP + N-Acetyl-L-glutamate <=> ADP + N-Acetyl-L-glutamate 5-phosphate (R02649, EC 2.7.2.8). Catalysed by acetylglutamate kinase: argB (blr8101).
3. N-Acetyl-L-glutamate 5-phosphate => N-Acetyl-L-glutamate 5-semialdehyde. N-Acetyl-L-glutamate 5-semialdehyde + Orthophosphate + NADP+ <=> N-Acetyl-L-glutamate 5-phosphate + NADPH + H+ (R03443, EC 1.2.1.38). Catalysed by N-acetyl-gamma-glutamyl-phosphate reductase: blr4358.
4. N-Acetyl-L-glutamate 5-semialdehyde => N-Acetylornithine. N-Acetylornithine + 2-Oxoglutarate <=> N-Acetyl-L-glutamate 5-semialdehyde + L-Glutamate (R02283, EC 2.6.1.11). Catalysed by acetylornithine/N-succinyldiaminopimelate aminotransferase: argD (blr1098), argD (blr4582).
5. N-Acetylornithine => L-Ornithine. N-Acetylornithine + H2O <=> Acetate + L-Ornithine (R00669, EC 3.5.1.16). Catalysed by acetylornithine deacetylase: blr4156, blr5449. Alternatively: N-Acetylornithine + L-Glutamate <=> L-Ornithine + N-Acetyl-L-glutamate (R02282, EC 2.3.1.35). Catalysed by glutamate N-acetyltransferase / amino-acid N-acetyltransferase: argJ.

## Arginine biosynthesis, ornithine => arginine (module M00844, complete in this genome)
1. Carbamoyl phosphate + L-Ornithine => L-Citrulline. Carbamoyl phosphate + L-Ornithine <=> Orthophosphate + L-Citrulline (R01398, EC 2.1.3.3). Catalysed by ornithine carbamoyltransferase: argF (blr1099).
2. L-Citrulline + L-Aspartate => N-(L-Arginino)succinate. ATP + L-Citrulline + L-Aspartate <=> AMP + Diphosphate + N-(L-Arginino)succinate (R01954, EC 6.3.4.5). Catalysed by argininosuccinate synthase: argG (bll0522).
3. N-(L-Arginino)succinate => L-Arginine + Fumarate. N-(L-Arginino)succinate <=> Fumarate + L-Arginine (R01086, EC 4.3.2.1). Catalysed by argininosuccinate lyase: argH (blr1381).

## Ornithine-ammonia cycle (module M00978, partly present)
1. Ammonia => L-Glutamine. ATP + L-Glutamate + Ammonia <=> ADP + Orthophosphate + L-Glutamine (R00253, EC 6.3.1.2). Catalysed by glutamine synthetase: glnA (blr4949), glnII (blr4169), glnA (blr4835), bll1069, blr2084.
2. L-Glutamine => Carbamoyl phosphate. 2 ATP + L-Glutamine + HCO3- + H2O <=> 2 ADP + Orthophosphate + L-Glutamate + Carbamoyl phosphate (R00575, EC 6.3.5.5). Catalysed by carbamoyl-phosphate synthase large subunit: carB (blr7377); carbamoyl-phosphate synthase small subunit: carA (blr7371).
3. Carbamoyl phosphate => L-Citrulline. Reaction R01398 (argF), as in step 1 of module M00844.
4. L-Citrulline => N-(L-Arginino)succinate. Reaction R01954 (argG), as in step 2 of module M00844.
5. N-(L-Arginino)succinate => L-Arginine. Reaction R01086 (argH), as in step 3 of module M00844.
6. L-Arginine => CO2 + Ammonia. Reaction R13308. No gene is listed for this step.

## Further reactions
N-Acetyl-L-citrulline => L-Citrulline. N-Acetyl-L-citrulline + H2O <=> Acetate + L-Citrulline (R09107, EC 3.5.1.16). Catalysed by acetylornithine deacetylase: blr4156, blr5449.
L-Arginine => L-Ornithine + Urea. L-Arginine + H2O <=> L-Ornithine + Urea (R00551, EC 3.5.3.1). Catalysed by arginase: bll6122.
L-Glutamate <=> Ammonia. L-Glutamate + NAD+ + H2O <=> 2-Oxoglutarate + Ammonia + NADH + H+ (R00243, EC 1.4.1.2). Catalysed by glutamate dehydrogenase: blr7995.
L-Arginine <=> L-Citrulline. L-Arginine + H2O <=> L-Citrulline + Ammonia (R00552, EC 3.5.3.6). Catalysed by arginine deiminase: bll7310.
L-Glutamine => Ammonia. L-Glutamine + H2O <=> L-Glutamate + Ammonia (R00256, EC 3.5.1.2, 6.3.5.5). Catalysed by glutaminase: bll4798, bll3935; carbamoyl-phosphate synthase large subunit: carB; carbamoyl-phosphate synthase small subunit: carA; phosphoribosylformylglycinamidine synthase subunit PurQ / glutaminase: purQ (bll5723).
Urea-1-carboxylate => CO2. Urea-1-carboxylate + H2O <=> 2 CO2 + 2 Ammonia (R00005, EC 3.5.1.54). Catalysed by allophanate hydrolase: bll1044, bll5806.
Urea => Ammonia + HCO3-. Urea + 2 H2O <=> HCO3- + 2 Ammonia (R13420, EC 3.5.1.5). Catalysed by urease subunit alpha: ureC (blr1457); urease subunit beta: ureB (blr1455); urease subunit gamma: ureA (blr1454).
2-Oxoglutarate => L-Glutamate. L-Aspartate + 2-Oxoglutarate <=> Oxaloacetate + L-Glutamate (R00355, EC 2.6.1.1). Catalysed by aspartate aminotransferase: aatA (blr3627), aatA (bll7416), aatB (blr3619).

## Modules complete in this genome
Ornithine biosynthesis, glutamate => ornithine (M00028)
Arginine biosynthesis, ornithine => arginine (M00844)
